Organism: Thermotoga petrophila RKU-1. Proteins placed by automatic annotation (unreviewed entries).

Other members. Genes: Tpet_0882 (A5IL27)

Pathway: tetrahydrofolate biosynthesis (cofactor biosynthesis) in Thermotoga petrophila RKU-1.
